Fatty acid beta-oxidation in Achlya hypogyna

Class: Lipid metabolism. Proteins placed by automatic annotation (unreviewed entries).

Member: enoyl-CoA hydratase (EC 4.2.1.17); long-chain-3-hydroxyacyl-CoA dehydrogenase (EC 1.1.1.211). Genes: ACHHYP_07009 (A0A1V9YRB4)
  a (3S)-3-hydroxyacyl-CoA = a (2E)-enoyl-CoA + H2O [RHEA:16105]
  a 4-saturated-(3S)-3-hydroxyacyl-CoA = a (3E)-enoyl-CoA + H2O [RHEA:20724]
  (3S)-hydroxyoctanoyl-CoA + NAD(+) = 3-oxooctanoyl-CoA + NADH + H(+) [RHEA:31195]
  (3S)-hydroxyoctanoyl-CoA = (2E)-octenoyl-CoA + H2O [RHEA:31199]
  (3S)-hydroxytetradecanoyl-CoA + NAD(+) = 3-oxotetradecanoyl-CoA + NADH + H(+) [RHEA:31167]
  (3S)-3-hydroxydodecanoyl-CoA + NAD(+) = 3-oxododecanoyl-CoA + NADH + H(+) [RHEA:31179]
  (3S)-3-hydroxydodecanoyl-CoA = (2E)-dodecenoyl-CoA + H2O [RHEA:31075]
  1'-[1,2-di-(9Z,12Z-octadecadienoyl)-sn-glycero-3-phospho]-3'-[1-(9Z,12Z-octadecadienoyl)-sn-glycero-3-phospho]-glycerol + (9Z)-octadecenoyl-CoA = 1'-[1,2-di-(9Z,12Z-octadecadienoyl)-sn-glycero-3-phospho]-3'-[1-(9Z,12Z-octadecadienoyl)-2-(9Z-octadecenoyl)-sn-glycero-3-phospho]-glycerol + CoA [RHEA:43676]
  1'-[1,2-di-(9Z,12Z-octadecadienoyl)-sn-glycero-3-phospho]-3'-[1-(9Z,12Z-octadecadienoyl)-sn-glycero-3-phospho]-glycerol + hexadecanoyl-CoA = 1'-[1,2-di-(9Z,12Z-octadecadienoyl)-sn-glycero-3-phospho]-3'-[1-(9Z,12Z-octadecadienoyl)-2-hexadecanoyl-sn-glycero-3-phospho]-glycerol + CoA [RHEA:43680]
  1'-[1,2-di-(9Z,12Z-octadecadienoyl)-sn-glycero-3-phospho]-3'-[1-(9Z,12Z-octadecadienoyl)-sn-glycero-3-phospho]-glycerol + (9Z,12Z)-octadecadienoyl-CoA = 1',3'-bis-[1,2-di-(9Z,12Z-octadecadienoyl)-sn-glycero-3-phospho]-glycerol + CoA [RHEA:43672]
  a long-chain (3S)-3-hydroxy fatty acyl-CoA + NAD(+) = a long-chain 3-oxo-fatty acyl-CoA + NADH + H(+) [RHEA:52656]
Member: long-chain-acyl-CoA dehydrogenase (EC 1.3.8.8); medium-chain acyl-CoA dehydrogenase (EC 1.3.8.7). Genes: ACHHYP_12395 (A0A1V9YHB0)
  a long-chain 2,3-saturated fatty acyl-CoA + oxidized [electron-transfer flavoprotein] + H(+) = a long-chain (2E)-enoyl-CoA + reduced [electron-transfer flavoprotein] [RHEA:17721]
  a medium-chain 2,3-saturated fatty acyl-CoA + oxidized [electron-transfer flavoprotein] + H(+) = a medium-chain (2E)-enoyl-CoA + reduced [electron-transfer flavoprotein] [RHEA:14477]
Other members. Genes: ACHHYP_10859 (A0A1V9YKF2)
